Lipoprotein biosynthesis (N-acyl transfer) in Pseudonocardia thermophila

Class: Protein modification. Proteins placed by automatic annotation (unreviewed entries).

Member: apolipoprotein N-acyltransferase (EC 2.3.1.269). Genes: lnt (SAMN05443637_10179, A0A1M6N7R9)
  N-terminal S-1,2-diacyl-sn-glyceryl-L-cysteinyl-[lipoprotein] + a glycerophospholipid = N-acyl-S-1,2-diacyl-sn-glyceryl-L-cysteinyl-[lipoprotein] + a 2-acyl-sn-glycero-3-phospholipid + H(+) [RHEA:48228]
